Organism: Natronospirillum operosum. Proteins placed by automatic annotation (unreviewed entries).

Sub-pathway: phosphatidylethanolamine from CDP-diacylglycerol
Step 2 of 2: phosphatidylserine decarboxylase (EC 4.1.1.65). Genes: psd (E4656_07725, A0A4Z0W903)
  a 1,2-diacyl-sn-glycero-3-phospho-L-serine + H(+) = a 1,2-diacyl-sn-glycero-3-phosphoethanolamine + CO2 [RHEA:20828]

Pathway: phosphatidylethanolamine biosynthesis (phospholipid metabolism) in Natronospirillum operosum.
